FMN biosynthesis in Trichophyton violaceum

Class: Cofactor biosynthesis. Proteins placed by automatic annotation (unreviewed entries).

Sub-pathway: FMN from riboflavin (ATP route)
Step 1 of 1: riboflavin kinase (EC 2.7.1.26). Genes: A7D00_3178 (A0A178FI10)
  riboflavin + ATP = FMN + ADP + H(+) [RHEA:14357]
